# Sulfur relay system - Shewanella woodyi
KEGG pathway swd04122
Organism: Shewanella woodyi (Prokaryotes > Bacteria > other Gammaproteobacteria > Shewanella)
Derived from the reference map by orthology, which does not show that the pathway is active here.
Class: Genetic Information Processing > Folding, sorting and degradation

Ubiquitin and ubiquitin-like proteins (Ubls) are signalling messengers that control many cellular functions, such as cell proliferation, apoptosis, and DNA repair. It is suggested that Ub-protein modification evolved from prokaryotic sulfurtransfer systems. Molybdenum cofactor (Moco) and thiamin are sulfur-containing cofactors whose biosynthesis includes a key sulfur transfer step that uses unique sulfur carrier proteins, MoaD and ThiS. Ubiquitin, MoaD, and ThiS are all structurally related proteins whose C-termini are activated through adenylation by homologous E1-like enzymes. s2T biosynthesis may share similar chemistry with Moco and thiamin synthesis. In Saccharomyces cerevisiae, Urm1 and Uba4 function as part of a ubl protein conjugation system, though they have sequence homology to bacterial sulfur-transfer enzymes and the ability to function in sulfur transfer.

[Interactions and regulation (reference wiring, genes placed by orthology)]
Swoo_1776 [iscS]/Swoo_0566 [iscS] activates Swoo_0017 [tusA]/Swoo_2170 [tusA].
Swoo_0017 [tusA]/Swoo_2170 [tusA] activates Swoo_2474 [tusD].
Swoo_2474 [tusD] activates Swoo_2475 [tusC] and Swoo_2477 [tusE].
Swoo_2477 [tusE] activates Swoo_2705 [mnmA] by binding.
Swoo_4790 [moaD] binds Swoo_4770 [moeB].
Swoo_4790 [moaD] activates Swoo_4789 [MOCS2B].
Swoo_1776 [iscS]/Swoo_0566 [iscS] activates Swoo_4770 [moeB].
Swoo_2476 [tusB] activates Swoo_2475 [tusC].
Swoo_1776 [iscS]/Swoo_0566 [iscS] activates Swoo_3473 [thiI].
Swoo_3473 [thiI] binds Swoo_2590 [thiF].
Swoo_2589 [thiS] activates Swoo_2590 [thiF].

[Genes]
Swoo_1776: cysteine desulfurase IscS [K04487; EC 2.8.1.7]
Swoo_0566: aminotransferase class V [K04487; EC 2.8.1.7]
Swoo_0017: SirA family protein [K04085; EC 2.8.1.-]
Swoo_2170: SirA family protein [K04085; EC 2.8.1.-]
Swoo_2476: sulfur relay protein TusB/DsrH [K07237]
Swoo_2475: sulfur relay protein TusC/DsrF [K07236]
Swoo_2474: sulfur relay protein TusD/DsrE [K07235; EC 2.8.1.-]
Swoo_2477: sulfur relay protein, TusE/DsrC/DsvC family [K11179; EC 2.8.1.-]
Swoo_2705: tRNA (5-methylaminomethyl-2-thiouridylate)-methyltransferase [K00566; EC 2.8.1.13]
Swoo_4789: molybdopterin biosynthesis MoaE protein [K03635; EC 2.8.1.12]
Swoo_4793: molybdenum cofactor biosynthesis protein A [K03639; EC 4.1.99.22]
Swoo_0082: molybdenum cofactor biosynthesis protein A [K03639; EC 4.1.99.22]
Swoo_4790: molybdopterin converting factor, subunit 1 [K03636]
Swoo_4770: molybdopterin synthase sulfurylase MoeB [K21029; EC 2.7.7.80]
Swoo_4791: molybdenum cofactor biosynthesis protein C [K03637; EC 4.6.1.17]
Swoo_4871: molybdenum cofactor synthesis domain protein [K03831; EC 2.7.7.75]
Swoo_4792: molybdenum cofactor biosynthesis protein B [K03638; EC 2.7.7.75]
Swoo_3473: thiamine biosynthesis/tRNA modification protein ThiI [K03151; EC 2.8.1.4]
Swoo_2589: thiamine biosynthesis protein ThiS [K03154]
Swoo_2590: UBA/THIF-type NAD/FAD binding protein [K03148; EC 2.7.7.73]
